Glycerol degradation via glycerol kinase pathway in Pigmentiphaga kullae

Class: Polyol metabolism. Proteins placed by automatic annotation (unreviewed entries).

Sub-pathway: sn-glycerol 3-phosphate from glycerol
Step 1 of 1: glycerol kinase (EC 2.7.1.30). Genes: glpK (EV675_5756, A0A4V2F2C3)
  glycerol + ATP = sn-glycerol 3-phosphate + ADP + H(+) [RHEA:21644]
